DTTP biosynthesis in Streptomyces luteolifulvus

Class: Pyrimidine metabolism. Proteins placed by automatic annotation (unreviewed entries).

Member: thymidylate synthase (FAD) (EC 2.1.1.148). Genes: thyX (F7R91_30870, A0A6H9UTV3)
  dUMP + (6R)-5,10-methylene-5,6,7,8-tetrahydrofolate + NADPH + H(+) = dTMP + (6S)-5,6,7,8-tetrahydrofolate + NADP(+) [RHEA:29043]
